One subsystem of AGORA2 Bacillus cereus FORC 005, a genome-scale metabolic model of Bacillus cereus FORC 005, version 2.01: 72 reactions and 38 genes.

1. CDP-glycerol polyglycerophosphate glycerophosphotransferase
   N-Acetyl-beta-D-mannosaminyl-1,4-N-acetyl-D- glucosaminyldiphosphoundecaprenol + 45 CDPglycerol ⇌ 45 CMP + 45 H+ + Prenol-45n teichoic acid  (cytosol)
   MetaNetX MNXR28650

2. D-alanine-polyphosphoribitol ligase
   45 D-alanine + 45 ATP + Prenol-45n teichoic acid → 45 AMP + 45 H2O + 45 Diphosphate + Prenol-45n teichoic acid-alanine substituted  (cytosol)
   Genes: Bacillus_cereus_FORC_005__.RAST.CDS.1315 and Bacillus_cereus_FORC_005__.RAST.CDS.1317 and (Bacillus_cereus_FORC_005__.RAST.CDS.1314 or Bacillus_cereus_FORC_005__.RAST.CDS.2820) and Bacillus_cereus_FORC_005__.RAST.CDS.1316
   MetaNetX MNXR28649

3. Teichoic acid D-alanine substituted export
   Peptidoglycan polymer (n-1 subunits) + Prenol-45n teichoic acid-alanine substituted ⇌ glycerol teichoic acid (n=45), linked, D-ala substituted + Undecaprenyl phosphate  (cytosol)
   MetaNetX MNXR28654

4. UDP-N-acetylglucosamine:undecaprenylphosphate N-acetylglucosamine -1-phosphate transferase, EC 2.7.8.33
   UDP-N-acetyl-alpha-D-glucosamine(2-) + Undecaprenyl phosphate → UMP + Undecaprenyl diphospho N-acetyl-glucosamine  (cytosol)
   Genes: Bacillus_cereus_FORC_005__.RAST.CDS.5133
   MetaNetX MNXR81467

5. Minor teichoic acid synthesis (n=30)
   H2O + 30 UDP-N-acetyl-D-galactosamine(2-) + 30 UDPglucose ⇌ minor teichoic acid (acetylgalactosamine glucose phosphate, n=30) + 30 UDP + 30 UMP  (cytosol)
   MetaNetX MNXR84311

6. teichuronic acid n=45 unlinked GalNAc-GlcA repeated
   45 UDP-N-acetyl-D-galactosamine(2-) + 45 UDP-D-glucuronate ⇌ 45 H+ + teichuronic acid (GlcA + GalNac, 45 repeating unit) + 45 UDP + 45 UMP  (cytosol)
   Genes: unknown genes and Bacillus_cereus_FORC_005__.RAST.CDS.1540 and unknown genes and Bacillus_cereus_FORC_005__.RAST.CDS.1541
   MetaNetX MNXR67395

7. phospho-N-acetylmuramoyl-pentapeptide-transferase (gamma-glutamate), EC 2.7.8.13
   UDP-N-acetylmuramoyl-L-alanyl-gamma-D-glutamyl-L-lysyl-D-alanyl-D-alanine + Undecaprenyl phosphate → Undecaprenyl-diphospho-N-acetylmuramoyl-L-alanyl-gamma-D-glutamyl-L-lysyl-D-alanyl-D-alanine + UMP  (cytosol)
   Genes: Bacillus_cereus_FORC_005__.RAST.CDS.3879
   MetaNetX MNXR55822

8. UDP-N-acetylglucosamine-N-acetylmuramyl-(pentapeptide)pyrophosphoryl-undecaprenol N-acetylglucosamine transferase, EC 2.4.1.227
   Undecaprenyl-diphospho-N-acetylmuramoyl-L-alanyl-gamma-D-glutamyl-L-lysyl-D-alanyl-D-alanine + UDP-N-acetyl-alpha-D-glucosamine(2-) → H+ + Undecaprenyl-diphospho-N-acetylmuramoyl-(N-acetylglucosamine)-L-alanyl-gamma-D-glutamyl-L-lysyl-D-alanyl-D-alanine + UDP  (cytosol)
   Genes: Bacillus_cereus_FORC_005__.RAST.CDS.4228 or Bacillus_cereus_FORC_005__.RAST.CDS.3876 or Bacillus_cereus_FORC_005__.RAST.CDS.3715
   MetaNetX MNXR55984

9. glutamine synthetase (uaaGgla), EC 6.3.1.2
   ATP + Ammonium + Undecaprenyl-diphospho-N-acetylmuramoyl-(N-acetylglucosamine)-L-alanyl-gamma-D-glutamyl-L-lysyl-D-alanyl-D-alanine → ADP + H+ + phosphate + Undecaprenyl-diphospho-N-acetylmuramoyl-(N-acetylglucosamine)-L-alanyl-D-isoglutaminyl-L-lysyl-D-alanyl-D-alanine  (cytosol)
   Genes: Bacillus_cereus_FORC_005__.RAST.CDS.3670
   MetaNetX MNXR83020

10. phospho-N-acetylmuramoyl-pentapeptide-transferase (meso-2,6-diaminopimelate), EC 2.7.8.13
   Undecaprenyl phosphate + UDP-N-acetylmuramoyl-L-alanyl-D-glutamyl-meso-2,6-diaminopimeloyl-D-alanyl-D-alanine → Undecaprenyl-diphospho-N-acetylmuramoyl-L-alanyl-D-glutamyl-meso-2,6-diaminopimeloyl-D-alanyl-D-alanine + UMP  (cytosol)
   Genes: Bacillus_cereus_FORC_005__.RAST.CDS.3879
   MetaNetX MNXR4101

11. UDP-N-acetylglucosamine-N-acetylmuramyl-(pentapeptide)pyrophosphoryl-undecaprenol N-acetylglucosamine transferase, EC 2.4.1.227
   UDP-N-acetyl-alpha-D-glucosamine(2-) + Undecaprenyl-diphospho-N-acetylmuramoyl-L-alanyl-D-glutamyl-meso-2,6-diaminopimeloyl-D-alanyl-D-alanine → H+ + Undecaprenyl-diphospho-N-acetylmuramoyl-(N-acetylglucosamine)-L-ala-D-glu-meso-2,6-diaminopimeloyl-D-ala-D-ala + UDP  (cytosol)
   Genes: Bacillus_cereus_FORC_005__.RAST.CDS.4228 or Bacillus_cereus_FORC_005__.RAST.CDS.3876 or Bacillus_cereus_FORC_005__.RAST.CDS.3715
   MetaNetX MNXR55985

12. glutamine synthetase (uaagmda), EC 6.3.1.2
   ATP + Ammonium + Undecaprenyl-diphospho-N-acetylmuramoyl-(N-acetylglucosamine)-L-ala-D-glu-meso-2,6-diaminopimeloyl-D-ala-D-ala → ADP + H+ + phosphate + Undecaprenyl-diphospho-N-acetylmuramoyl-(N-acetylglucosamine)-L-alanyl-D-glutaminyl-meso-2,6-diaminopimeloyl-D-alanyl-D-alanine  (cytosol)
   Genes: Bacillus_cereus_FORC_005__.RAST.CDS.3670
   MetaNetX MNXR83021

13. Peptidoglycan subunit synthesis
   Peptidoglycan polymer (n-1 subunits) + H+ + Undecaprenyl-diphospho-N-acetylmuramoyl-(N-acetylglucosamine)-L-ala-D-glu-meso-2,6-diaminopimeloyl-D-ala-D-ala → Peptidoglycan polymer (n subunits) + CO2 + Undecaprenyl diphosphate  (cytosol)
   Genes: Bacillus_cereus_FORC_005__.RAST.CDS.5316 or Bacillus_cereus_FORC_005__.RAST.CDS.2254 or Bacillus_cereus_FORC_005__.RAST.CDS.981 or Bacillus_cereus_FORC_005__.RAST.CDS.1400 or Bacillus_cereus_FORC_005__.RAST.CDS.1495
   MetaNetX MNXR67415

14. undecaprenyl-diphosphatase, EC 3.6.1.27
   H2O + Undecaprenyl diphosphate → H+ + phosphate + Undecaprenyl phosphate  (cytosol)
   Genes: Bacillus_cereus_FORC_005__.RAST.CDS.264 or Bacillus_cereus_FORC_005__.RAST.CDS.622 or Bacillus_cereus_FORC_005__.RAST.CDS.1329 or Bacillus_cereus_FORC_005__.RAST.CDS.2672
   MetaNetX MNXR55989

15. Teichoic acid glucose substituted export
   Peptidoglycan polymer (n-1 subunits) + Prenol-45n teichoic acid-glucose substituted ⇌ glycerol teichoic acid (n=45), linked, glucose substituted + Undecaprenyl phosphate  (cytosol)
   MetaNetX MNXR28653

16. Teichoic acid unsubstituted export
   Peptidoglycan polymer (n-1 subunits) + Prenol-45n teichoic acid ⇌ glycerol teichoic acid (n=45), linked, unsubstituted + Undecaprenyl phosphate  (cytosol)
   MetaNetX MNXR28652

17. Polyglycerol-phosphate alpha-glucosyltransferase
   Prenol-45n teichoic acid + 45 UDPglucose ⇌ 45 H+ + Prenol-45n teichoic acid-glucose substituted + 45 UDP  (cytosol)
   Genes: Bacillus_cereus_FORC_005__.RAST.CDS.5363
   MetaNetX MNXR80491

18. glucosamine-1-phosphate N-acetyltransferase, EC 2.3.1.157
   Acetyl-CoA + D-Glucosamine 1-phosphate → N-Acetyl-D-glucosamine 1-phosphate + CoA + H+  (cytosol)
   Genes: Bacillus_cereus_FORC_005__.RAST.CDS.46 and Bacillus_cereus_FORC_005__.RAST.CDS.46
   MetaNetX MNXR2417

19. glutamine synthetase (uaaAgld), EC 6.3.1.2
   ATP + Ammonium + Undecaprenyl-diphospho-N-acetylmuramoyl-(N-acetylglucosamine)-L-alanyl-D-glutamyl-L-lysyl-D-alanyl-D-alanine → ADP + H+ + phosphate + Undecaprenyl-diphospho-N-acetylmuramoyl-(N-acetylglucosamine)-L-alanyl-D-glutaminyl-L-lysyl-D-alanyl-D-alanine  (cytosol)
   Genes: Bacillus_cereus_FORC_005__.RAST.CDS.3670
   MetaNetX MNXR83019

20. Hexadecanoyl(palmitoyl)-glycerol-3-phosphate O-acyltransferase
   Glycerol 3-phosphate + fa6coa,Iso-C16:0 CoA Isohexadecanoyl-CoA ⇌ 1-hexadecanoyl-sn-glycerol 3-phosphate + CoA  (cytosol)
   Genes: Bacillus_cereus_FORC_005__.RAST.CDS.3820 and Bacillus_cereus_FORC_005__.RAST.CDS.3567
   MetaNetX MNXR80496

21. isoheptadecanoyl-UDP-glucosyltransferase (monoglucosyl)
   1,2-Diisoheptadecanoyl-sn-glycerol + UDPglucose ⇌ H+ + Monoglucosyl-1,2 diisoheptadecanoylglycerol + UDP  (cytosol)
   Genes: Bacillus_cereus_FORC_005__.RAST.CDS.454
   MetaNetX MNXR80528

22. isoheptadecanoyl-UDP-glucosyltransferase (diglucosyl)
   Monoglucosyl-1,2 diisoheptadecanoylglycerol + UDPglucose ⇌ Diglucosyl-1,2 diisoheptadecanoylglycerol + H+ + UDP  (cytosol)
   Genes: Bacillus_cereus_FORC_005__.RAST.CDS.454
   MetaNetX MNXR80519

23. isopentadecanoyl-UDP-glucosyltransferase (monoglucosyl)
   1,2-Diisopentadecanoyl-sn-glycerol + UDPglucose ⇌ H+ + Monoglucosyl-1,2 diisopentadecanoylglycerol + UDP  (cytosol)
   Genes: Bacillus_cereus_FORC_005__.RAST.CDS.454
   MetaNetX MNXR80531

24. isopentadecanoyl-UDP-glucosyltransferase (diglucosyl)
   Monoglucosyl-1,2 diisopentadecanoylglycerol + UDPglucose ⇌ Diglucosyl-1,2 diisopentadecanoylglycerol + H+ + UDP  (cytosol)
   Genes: Bacillus_cereus_FORC_005__.RAST.CDS.454
   MetaNetX MNXR80522

25. isotetradecanoyl-UDP-glucosyltransferase (monoglucosyl)
   1,2-Diisotetradecanoyl-sn-glycerol + UDPglucose ⇌ H+ + Monoglucosyl-1,2 diisotetradecanoylglycerol + UDP  (cytosol)
   Genes: Bacillus_cereus_FORC_005__.RAST.CDS.454
   MetaNetX MNXR80530

26. isotetradecanoyl-UDP-glucosyltransferase (diglucosyl)
   Monoglucosyl-1,2 diisotetradecanoylglycerol + UDPglucose ⇌ Diglucosyl-1,2 diisotetradecanoylglycerol + H+ + UDP  (cytosol)
   Genes: Bacillus_cereus_FORC_005__.RAST.CDS.454
   MetaNetX MNXR80521

27. isohexadecanoyl-UDP-glucosyltransferase (monoglucosyl)
   1,2-Diisohexadecanoyl-sn-glycerol + UDPglucose ⇌ H+ + Monoglucosyl-1,2 diisohexadecanoylglycerol + UDP  (cytosol)
   Genes: Bacillus_cereus_FORC_005__.RAST.CDS.454
   MetaNetX MNXR80533

28. isohexadecanoyl-UDP-glucosyltransferase (diglucosyl)
   Monoglucosyl-1,2 diisohexadecanoylglycerol + UDPglucose ⇌ Diglucosyl-1,2 diisohexadecanoylglycerol + H+ + UDP  (cytosol)
   Genes: Bacillus_cereus_FORC_005__.RAST.CDS.454
   MetaNetX MNXR80524

29. Myristoyl-UDP-glucosyltransferase monoglucosyl
   1,2-Diacyl-sn-glycerol (ditetradecanoyl, n-C14:0) + UDPglucose ⇌ H+ + Monoglucosyl-1,2 dimyristoylglycerol + UDP  (cytosol)
   Genes: Bacillus_cereus_FORC_005__.RAST.CDS.454
   MetaNetX MNXR80526

30. Myristoyl-UDP-glucosyltransferase diglucosyl
   Monoglucosyl-1,2 dimyristoylglycerol + UDPglucose ⇌ Diglucosyl-1,2 dimyristoylglycerol + H+ + UDP  (cytosol)
   Genes: Bacillus_cereus_FORC_005__.RAST.CDS.454
   MetaNetX MNXR80517

31. phosphoglucosamine mutase, EC 5.4.2.10
   D-Glucosamine 1-phosphate ⇌ D-Glucosamine 6-phosphate  (cytosol)
   Genes: Bacillus_cereus_FORC_005__.RAST.CDS.156
   MetaNetX MNXR4183

32. Palmitoyl-UDP-glucosyltransferase monoglucosyl
   1,2-Diacyl-sn-glycerol (dihexadecanoyl, n-C16:0) + UDPglucose ⇌ H+ + Monoglucosyl-1,2 dipalmitoylglycerol + UDP  (cytosol)
   Genes: Bacillus_cereus_FORC_005__.RAST.CDS.454
   MetaNetX MNXR80525

33. Palmitoyl-UDP-glucosyltransferase diglucosyl
   Monoglucosyl-1,2 dipalmitoylglycerol + UDPglucose ⇌ Diglucosyl-1,2 dipalmitoylglycerol + H+ + UDP  (cytosol)
   Genes: Bacillus_cereus_FORC_005__.RAST.CDS.454
   MetaNetX MNXR80516

34. Stearoyl-glycerol-3-phosphate O-acyltransferase
   Glycerol 3-phosphate + Stearoyl-CoA (n-C18:0CoA) → 1-octadecanoyl-sn-glycerol 3-phosphate + CoA  (cytosol)
   Genes: Bacillus_cereus_FORC_005__.RAST.CDS.3820 and Bacillus_cereus_FORC_005__.RAST.CDS.3567
   MetaNetX MNXR92341

35. Stearoyl-UDP-glucosyltransferase monoglucosyl
   1,2-Diacyl-sn-glycerol (dioctadecanoyl, n-C18:0) + UDPglucose → H+ + Monoglucosyl-1,2 distearoylglycerol + UDP  (cytosol)
   Genes: Bacillus_cereus_FORC_005__.RAST.CDS.454
   MetaNetX MNXR94335

36. Stearoyl-UDP-glucosyltransferase diglucosyl
   Monoglucosyl-1,2 distearoylglycerol + UDPglucose → Diglucosyl-1,2 distearoylglycerol + H+ + UDP  (cytosol)
   Genes: Bacillus_cereus_FORC_005__.RAST.CDS.454
   MetaNetX MNXR80518

37. Tetradecanoyl-CoA(myristoyl)-glycerol-3-phosphate O-acyltransferase
   Glycerol 3-phosphate + Tetradecanoyl-CoA (n-C14:0CoA) ⇌ 1-tetradecanoyl-sn-glycerol 3-phosphate + CoA  (cytosol)
   Genes: Bacillus_cereus_FORC_005__.RAST.CDS.3820 and Bacillus_cereus_FORC_005__.RAST.CDS.3567
   MetaNetX MNXR28660

38. DTDP-4-Dehydrorhamnose 3, 5-Epimerase, EC 5.1.3.13
   dTDP-4-dehydro-6-deoxy-alpha-D-glucose(2-) → dTDP-4-dehydro-6-deoxy-L-mannose(2-)  (cytosol)
   Genes: Bacillus_cereus_FORC_005__.RAST.CDS.1148
   MetaNetX MNXR74752

39. Myristoyl-lipoteichoic acid synthesis n=24 linked glucose substituted
   Myristoyllipoteichoic acid (n=24), linked, unsubstituted + 24 UDPglucose ⇌ 24 H+ + Myristoyllipoteichoic acid (n=24), linked, glucose substituted + 24 UDP  (cytosol)
   Genes: Bacillus_cereus_FORC_005__.RAST.CDS.5363
   MetaNetX MNXR80535

40. Palmitoyl-lipoteichoic acid synthesis n=24 linked glucose substituted
   Palmitoyllipoteichoic acid (n=24), linked, unsubstituted + 24 UDPglucose ⇌ 24 H+ + Palmitoyllipoteichoic acid (n=24), linked, glucose substituted + 24 UDP  (cytosol)
   Genes: Bacillus_cereus_FORC_005__.RAST.CDS.5363
   MetaNetX MNXR80534

41. Stearoyl-lipoteichoic acsd synthesis n=24 linked glucose substituted
   Stearoyllipoteichoic acid (n=24), linked, unsubstituted + 24 UDPglucose ⇌ 24 H+ + Stearoyllipoteichoic acid (n=24), linked, glucose substituted + 24 UDP  (cytosol)
   Genes: Bacillus_cereus_FORC_005__.RAST.CDS.5363
   MetaNetX MNXR80536

42. Anteisopentadecanoyl-lipoteichoic acid synthesis n=24 linked glucose substituted
   Anteisopentadecanoyllipoteichoic acid (n=24), linked, unsubstituted + 24 UDPglucose ⇌ Anteisopentadecanoyllipoteichoic acid (n=24), linked, glucose substituted + 24 H+ + 24 UDP  (cytosol)
   Genes: Bacillus_cereus_FORC_005__.RAST.CDS.5363
   MetaNetX MNXR80541

43. Anteisoheptadecanoyl-lipoteichoic acid synthesis n=24 linked glucose substituted
   Anteisoheptadecanoyllipoteichoic acid (n=24), linked, unsubstituted + 24 UDPglucose ⇌ Anteisoheptadecanoyllipoteichoic acid (n=24), linked, glucose substituted + 24 H+ + 24 UDP  (cytosol)
   Genes: Bacillus_cereus_FORC_005__.RAST.CDS.5363
   MetaNetX MNXR80538

44. Isotetradecanoyl-lipoteichoic acid synthesis n=24 linked glucose substituted
   Isotetradecanoyllipoteichoic acid (n=24), linked, unsubstituted + 24 UDPglucose ⇌ 24 H+ + Isotetradecanoyllipoteichoic acid (n=24), linked, glucose substituted + 24 UDP  (cytosol)
   Genes: Bacillus_cereus_FORC_005__.RAST.CDS.5363
   MetaNetX MNXR80539

45. Isopentadecanoyl-lipoteichoic acid synthesis n=24 linked glucose substituted
   Isopentadecanoyllipoteichoic acid (n=24), linked, unsubstituted + 24 UDPglucose ⇌ 24 H+ + Isopentadecanoyllipoteichoic acid (n=24), linked, glucose substituted + 24 UDP  (cytosol)
   Genes: Bacillus_cereus_FORC_005__.RAST.CDS.5363
   MetaNetX MNXR80540

46. Isohexadecanoyl-lipoteichoic acid synthesis n=24 linked glucose substituted
   Isohexadecanoyllipoteichoic acid (n=24), linked, unsubstituted + 24 UDPglucose ⇌ 24 H+ + Isohexadecanoyllipoteichoic acid (n=24), linked, glucose substituted + 24 UDP  (cytosol)
   Genes: Bacillus_cereus_FORC_005__.RAST.CDS.5363
   MetaNetX MNXR80542

47. Isoheptadecanoyl-lipoteichoic acid synthesis n=24 linked glucose substituted
   Isoheptadecanoyllipoteichoic acid (n=24), linked, unsubstituted + 24 UDPglucose ⇌ 24 H+ + Isoheptadecanoyllipoteichoic acid (n=24), linked, glucose substituted + 24 UDP  (cytosol)
   Genes: Bacillus_cereus_FORC_005__.RAST.CDS.5363
   MetaNetX MNXR80537

48. Myristoyl-lipoteichoic acid synthesis n=24 unlinked D-alanine substituted
   24 D-alanine + 24 ATP + Myristoyllipoteichoic acid (n=24), linked, unsubstituted → 24 AMP + 24 H2O + Myristoyllipoteichoic acid (n=24), linked, D-alanine substituted + 24 Diphosphate  (cytosol)
   Genes: Bacillus_cereus_FORC_005__.RAST.CDS.1314 or Bacillus_cereus_FORC_005__.RAST.CDS.2820
   MetaNetX MNXR94336

49. Palmitoyl-lipoteichoic acid synthesis n=24 unlinked D-alanine substituted
   24 D-alanine + 24 ATP + Palmitoyllipoteichoic acid (n=24), linked, unsubstituted → 24 AMP + 24 H2O + Palmitoyllipoteichoic acid (n=24), linked, D-alanine substituted + 24 Diphosphate  (cytosol)
   Genes: Bacillus_cereus_FORC_005__.RAST.CDS.1314 or Bacillus_cereus_FORC_005__.RAST.CDS.2820
   MetaNetX MNXR28773

50. Stearoyl-lipoteichoic acid synthesis n=24 unlinked D-alanine substituted
   24 D-alanine + 24 ATP + Stearoyllipoteichoic acid (n=24), linked, unsubstituted → 24 AMP + 24 H2O + 24 Diphosphate + Stearoyllipoteichoic acid (n=24), linked, D-alanine substituted  (cytosol)
   Genes: Bacillus_cereus_FORC_005__.RAST.CDS.2820 or Bacillus_cereus_FORC_005__.RAST.CDS.1314
   MetaNetX MNXR28775

51. Anteisopentadecanoyl-lipoteichoic acid synthesis n=24 unlinked D-alanine substituted
   Anteisopentadecanoyllipoteichoic acid (n=24), linked, unsubstituted + 24 D-alanine + 24 ATP → Anteisopentadecanoyllipoteichoic acid (n=24), linked, D-alanine substituted + 24 AMP + 24 H2O + 24 Diphosphate  (cytosol)
   Genes: Bacillus_cereus_FORC_005__.RAST.CDS.2820 or Bacillus_cereus_FORC_005__.RAST.CDS.1314
   MetaNetX MNXR80543

52. Anteisoheptadecanoyl-lipoteichoic acid synthesis n=24 unlinked D-alanine substituted
   Anteisoheptadecanoyllipoteichoic acid (n=24), linked, unsubstituted + 24 D-alanine + 24 ATP → Anteisoheptadecanoyllipoteichoic acid (n=24), linked, D-alanine substituted + 24 AMP + 24 H2O + 24 Diphosphate  (cytosol)
   Genes: Bacillus_cereus_FORC_005__.RAST.CDS.1314 or Bacillus_cereus_FORC_005__.RAST.CDS.2820
   MetaNetX MNXR28777

53. Isotetradecanoyl-lipoteichoic acid synthesis n=24 unlinked D-alanine substituted
   24 D-alanine + 24 ATP + Isotetradecanoyllipoteichoic acid (n=24), linked, unsubstituted → 24 AMP + 24 H2O + Isotetradecanoyllipoteichoic acid (n=24), linked, D-alanine substituted + 24 Diphosphate  (cytosol)
   Genes: Bacillus_cereus_FORC_005__.RAST.CDS.1314 or Bacillus_cereus_FORC_005__.RAST.CDS.2820
   MetaNetX MNXR28778

54. Isopentadecanoyl-lipoteichoic acid synthesis n=24 unlinked D-alanine substituted
   24 D-alanine + 24 ATP + Isopentadecanoyllipoteichoic acid (n=24), linked, unsubstituted → 24 AMP + 24 H2O + Isopentadecanoyllipoteichoic acid (n=24), linked, D-alanine substituted + 24 Diphosphate  (cytosol)
   Genes: Bacillus_cereus_FORC_005__.RAST.CDS.2820 or Bacillus_cereus_FORC_005__.RAST.CDS.1314
   MetaNetX MNXR28779

55. Isohexadecanoyl-lipoteichoic acid synthesis n=24 unlinked D-alanine substituted
   24 D-alanine + 24 ATP + Isohexadecanoyllipoteichoic acid (n=24), linked, unsubstituted → 24 AMP + 24 H2O + Isohexadecanoyllipoteichoic acid (n=24), linked, D-alanine substituted + 24 Diphosphate  (cytosol)
   Genes: Bacillus_cereus_FORC_005__.RAST.CDS.2820 or Bacillus_cereus_FORC_005__.RAST.CDS.1314
   MetaNetX MNXR28781

56. Isoheptadecanoyl-lipoteichoic acid synthesis n=24 unlinked D-alanine substituted
   24 D-alanine + 24 ATP + Isoheptadecanoyllipoteichoic acid (n=24), linked, unsubstituted → 24 AMP + 24 H2O + Isoheptadecanoyllipoteichoic acid (n=24), linked, D-alanine substituted + 24 Diphosphate  (cytosol)
   Genes: Bacillus_cereus_FORC_005__.RAST.CDS.2820 or Bacillus_cereus_FORC_005__.RAST.CDS.1314
   MetaNetX MNXR28776

57. myristoyl-lipoteichoic acid synthesis (n=24), linked, N-acetylglucosamine substituted, EC 2.7.8.-
   Myristoyllipoteichoic acid (n=24), linked, unsubstituted + 24 UDP-N-acetyl-alpha-D-glucosamine(2-) ⇌ 24 H+ + Myristoyllipoteichoic acid (n=24), linked, N-acetyl-D-glucosamine + 24 UDP  (cytosol)
   Genes: Bacillus_cereus_FORC_005__.RAST.CDS.5133
   MetaNetX MNXR67455

58. palmitoyl-lipoteichoic acid synthesis (n=24), linked, N-acetylglucosamine substituted, EC 2.7.8.-
   Palmitoyllipoteichoic acid (n=24), linked, unsubstituted + 24 UDP-N-acetyl-alpha-D-glucosamine(2-) ⇌ 24 H+ + Palmitoyllipoteichoic acid (n=24), linked, N-acetyl-D-glucosamine + 24 UDP  (cytosol)
   Genes: Bacillus_cereus_FORC_005__.RAST.CDS.5133
   MetaNetX MNXR67454

59. stearoyl-lipoteichoic acid synthesis (n=24), linked, N-acetylglucosamine substituted, EC 2.7.8.-
   Stearoyllipoteichoic acid (n=24), linked, unsubstituted + 24 UDP-N-acetyl-alpha-D-glucosamine(2-) ⇌ 24 H+ + Stearoyllipoteichoic acid (n=24), linked, N-acetyl-D-glucosamine + 24 UDP  (cytosol)
   Genes: Bacillus_cereus_FORC_005__.RAST.CDS.5133
   MetaNetX MNXR67456

60. anteisopentadecanoyl-lipoteichoic acid synthesis (n=24), linked, N-acetylglucosamine substituted, EC 2.7.8.-
   Anteisopentadecanoyllipoteichoic acid (n=24), linked, unsubstituted + 24 UDP-N-acetyl-alpha-D-glucosamine(2-) ⇌ Anteisopentadecanoyllipoteichoic acid (n=24), linked, N-acetyl-D-glucosamine + 24 H+ + 24 UDP  (cytosol)
   Genes: Bacillus_cereus_FORC_005__.RAST.CDS.5133
   MetaNetX MNXR67461

61. anteisoheptadecanoyl-lipoteichoic acid synthesis (n=24), linked, N-acetylglucosamine substituted, EC 2.7.8.-
   Anteisoheptadecanoyllipoteichoic acid (n=24), linked, unsubstituted + 24 UDP-N-acetyl-alpha-D-glucosamine(2-) ⇌ Anteisoheptadecanoyllipoteichoic acid (n=24), linked, N-acetyl-D-glucosamine + 24 H+ + 24 UDP  (cytosol)
   Genes: Bacillus_cereus_FORC_005__.RAST.CDS.5133
   MetaNetX MNXR67458

62. isotetradecanoyl-lipoteichoic acid synthesis (n=24), linked, N-acetylglucosamine substituted, EC 2.7.8.-
   Isotetradecanoyllipoteichoic acid (n=24), linked, unsubstituted + 24 UDP-N-acetyl-alpha-D-glucosamine(2-) ⇌ 24 H+ + Isotetradecanoyllipoteichoic acid (n=24), linked, N-acetyl-D-glucosamine + 24 UDP  (cytosol)
   Genes: Bacillus_cereus_FORC_005__.RAST.CDS.5133
   MetaNetX MNXR67459

63. isopentadecanoyl-lipoteichoic acid synthesis (n=24), linked, N-acetylglucosamine substituted, EC 2.7.8.-
   Isopentadecanoyllipoteichoic acid (n=24), linked, unsubstituted + 24 UDP-N-acetyl-alpha-D-glucosamine(2-) ⇌ 24 H+ + Isopentadecanoyllipoteichoic acid (n=24), linked, N-acetyl-D-glucosamine + 24 UDP  (cytosol)
   Genes: Bacillus_cereus_FORC_005__.RAST.CDS.5133
   MetaNetX MNXR67460

64. isohexadecanoyl-lipoteichoic acid synthesis (n=24), linked, N-acetylglucosamine substituted, EC 2.7.8.-
   Isohexadecanoyllipoteichoic acid (n=24), linked, unsubstituted + 24 UDP-N-acetyl-alpha-D-glucosamine(2-) ⇌ 24 H+ + Isohexadecanoyllipoteichoic acid (n=24), linked, N-acetyl-D-glucosamine + 24 UDP  (cytosol)
   Genes: Bacillus_cereus_FORC_005__.RAST.CDS.5133
   MetaNetX MNXR67462

65. isoheptadecanoyl-lipoteichoic acid synthesis (n=24), linked, N-acetylglucosamine substituted, EC 2.7.8.-
   Isoheptadecanoyllipoteichoic acid (n=24), linked, unsubstituted + 24 UDP-N-acetyl-alpha-D-glucosamine(2-) ⇌ 24 H+ + Isoheptadecanoyllipoteichoic acid (n=24), linked, N-acetyl-D-glucosamine + 24 UDP  (cytosol)
   Genes: Bacillus_cereus_FORC_005__.RAST.CDS.5133
   MetaNetX MNXR67457

66. UDP-N-acetylenolpyruvoylglucosamine reductase, EC 1.1.1.158
   H+ + NADPH + UDP-N-acetyl-3-O-(1-carboxyvinyl)-D-glucosamine → NADP+ + UDP-N-acetylmuramate  (cytosol)
   Genes: Bacillus_cereus_FORC_005__.RAST.CDS.1587 or Bacillus_cereus_FORC_005__.RAST.CDS.5033 or Bacillus_cereus_FORC_005__.RAST.CDS.3875
   MetaNetX MNXR55988

67. UDP-N-acetylmuramoyl-L-alanine synthetase, EC 6.3.2.8
   L-alanine + ATP + UDP-N-acetylmuramate → ADP + H+ + phosphate + UDP-N-acetylmuramoyl-L-alanine  (cytosol)
   Genes: Bacillus_cereus_FORC_005__.RAST.CDS.4657
   MetaNetX MNXR55986

68. UDP-N-acetylmuramoyl-L-alanyl-D-glutamate synthetase, EC 6.3.2.9
   ATP + D-Glutamate + UDP-N-acetylmuramoyl-L-alanine → ADP + H+ + phosphate + UDP-N-acetylmuramoyl-L-alanyl-D-glutamate  (cytosol)
   Genes: Bacillus_cereus_FORC_005__.RAST.CDS.3878
   MetaNetX MNXR5205

69. UDP-N-acetylmuramoyl-L-alanyl-D-glutamyl-meso-2,6-diaminopimelate synthetase, EC 6.3.2.13
   meso-2,6-Diaminoheptanedioate + ATP + UDP-N-acetylmuramoyl-L-alanyl-D-glutamate → ADP + H+ + phosphate + UDP-N-acetylmuramoyl-L-alanyl-D-gamma-glutamyl-meso-2,6-diaminopimelate  (cytosol)
   Genes: Bacillus_cereus_FORC_005__.RAST.CDS.3880
   MetaNetX MNXR5186

70. UDP-N-acetylmuramoyl-L-alanyl-D-glutamyl-meso-2,6-diaminopimeloyl-D-alanyl-D-alanine synthetase, EC 6.3.2.15
   D-Alanyl-D-alanine + ATP + UDP-N-acetylmuramoyl-L-alanyl-D-gamma-glutamyl-meso-2,6-diaminopimelate → ADP + H+ + phosphate + UDP-N-acetylmuramoyl-L-alanyl-D-glutamyl-meso-2,6-diaminopimeloyl-D-alanyl-D-alanine  (cytosol)
   MetaNetX MNXR5251

71. Undecaprenyl diphosphate synthase, EC 2.5.1.31
   Farnesyl diphosphate + 8 Isopentenyl diphosphate → 8 Diphosphate + Undecaprenyl diphosphate  (cytosol)
   Genes: Bacillus_cereus_FORC_005__.RAST.CDS.3790
   MetaNetX MNXR55990

72. URFGTT, EC 2.1.1.-
   2-Octaprenyl-6-methoxy-1,4-benzoquinone + S-Adenosyl-L-methionine → 2-Octaprenyl-3-methyl-6-methoxy-1,4-benzoquinone + S-Adenosyl-L-homocysteine + H+  (cytosol)
   Genes: Bacillus_cereus_FORC_005__.RAST.CDS.3305 or Bacillus_cereus_FORC_005__.RAST.CDS.565
   MetaNetX MNXR56039

Genes: Bacillus_cereus_FORC_005__.RAST.CDS.5133, Bacillus_cereus_FORC_005__.RAST.CDS.1315, Bacillus_cereus_FORC_005__.RAST.CDS.1317, Bacillus_cereus_FORC_005__.RAST.CDS.1314, Bacillus_cereus_FORC_005__.RAST.CDS.2820, Bacillus_cereus_FORC_005__.RAST.CDS.1316, Bacillus_cereus_FORC_005__.RAST.CDS.46, Bacillus_cereus_FORC_005__.RAST.CDS.3670, Bacillus_cereus_FORC_005__.RAST.CDS.3820, Bacillus_cereus_FORC_005__.RAST.CDS.3567, Bacillus_cereus_FORC_005__.RAST.CDS.454, Bacillus_cereus_FORC_005__.RAST.CDS.3879, Bacillus_cereus_FORC_005__.RAST.CDS.5316, Bacillus_cereus_FORC_005__.RAST.CDS.2254, Bacillus_cereus_FORC_005__.RAST.CDS.981, Bacillus_cereus_FORC_005__.RAST.CDS.1400, Bacillus_cereus_FORC_005__.RAST.CDS.1495, Bacillus_cereus_FORC_005__.RAST.CDS.156, Bacillus_cereus_FORC_005__.RAST.CDS.5363, Bacillus_cereus_FORC_005__.RAST.CDS.1148, Bacillus_cereus_FORC_005__.RAST.CDS.1540, Bacillus_cereus_FORC_005__.RAST.CDS.1541, Bacillus_cereus_FORC_005__.RAST.CDS.3880, Bacillus_cereus_FORC_005__.RAST.CDS.4228, Bacillus_cereus_FORC_005__.RAST.CDS.3876, Bacillus_cereus_FORC_005__.RAST.CDS.3715, Bacillus_cereus_FORC_005__.RAST.CDS.3878, Bacillus_cereus_FORC_005__.RAST.CDS.4657, Bacillus_cereus_FORC_005__.RAST.CDS.1587, Bacillus_cereus_FORC_005__.RAST.CDS.5033, Bacillus_cereus_FORC_005__.RAST.CDS.3875, Bacillus_cereus_FORC_005__.RAST.CDS.264, Bacillus_cereus_FORC_005__.RAST.CDS.622, Bacillus_cereus_FORC_005__.RAST.CDS.1329, Bacillus_cereus_FORC_005__.RAST.CDS.2672, Bacillus_cereus_FORC_005__.RAST.CDS.3790, Bacillus_cereus_FORC_005__.RAST.CDS.3305, Bacillus_cereus_FORC_005__.RAST.CDS.565

Subsystem: Cell wall biosynthesis